Tryptophan metabolism in Sphingosinicella microcystinivorans DSM 19791
Subsystem of AGORA2 Sphingosinicella microcystinivorans DSM 19791, a genome-scale metabolic model of Sphingosinicella microcystinivorans DSM 19791, version 2.01. It holds 13 reactions and 21 genes.

reaction | equation | compartment | EC | gene rule | PMID
ACACT1r: Acetyl Coenzyme A C-Acetyltransferase | 2 Acetyl-CoA <=> Acetoacetyl-CoA + CoA | cytosol | 2.3.1.9 | (Sphingosinicella_microcystinivorans_DSM_19791__.RAST.CDS.1577 or Sphingosinicella_microcystinivorans_DSM_19791__.RAST.CDS.1714 or Sphingosinicella_microcystinivorans_DSM_19791__.RAST.CDS.2967 or Sphingosinicella_microcystinivorans_DSM_19791__.RAST.CDS.3322 or Sphingosinicella_microcystinivorans_DSM_19791__.RAST.CDS.2741 or Sphingosinicella_microcystinivorans_DSM_19791__.RAST.CDS.1025 or Sphingosinicella_microcystinivorans_DSM_19791__.RAST.CDS.3511 or Sphingosinicella_microcystinivorans_DSM_19791__.RAST.CDS.1270) or (Sphingosinicella_microcystinivorans_DSM_19791__.RAST.CDS.2967 or Sphingosinicella_microcystinivorans_DSM_19791__.RAST.CDS.2715 or Sphingosinicella_microcystinivorans_DSM_19791__.RAST.CDS.1714 or Sphingosinicella_microcystinivorans_DSM_19791__.RAST.CDS.1577 or Sphingosinicella_microcystinivorans_DSM_19791__.RAST.CDS.3293 or Sphingosinicella_microcystinivorans_DSM_19791__.RAST.CDS.1270 or Sphingosinicella_microcystinivorans_DSM_19791__.RAST.CDS.2741 or Sphingosinicella_microcystinivorans_DSM_19791__.RAST.CDS.3331) | -
ANS: anthranilate synthase | chorismate + L-glutamine => anthranilate + L-glutamate + H+ + Pyruvate | cytosol | 4.1.3.27 | Sphingosinicella_microcystinivorans_DSM_19791__.RAST.CDS.1440 and Sphingosinicella_microcystinivorans_DSM_19791__.RAST.CDS.1439 | -
ANPRT: anthranilate phosphoribosyltransferase | anthranilate + 5-Phospho-alpha-D-ribose 1-diphosphate => Diphosphate + N-(5-Phospho-D-ribosyl)anthranilate | cytosol | 2.4.2.18 | Sphingosinicella_microcystinivorans_DSM_19791__.RAST.CDS.1438 | -
PRAI: phosphoribosylanthranilate isomerase | N-(5-Phospho-D-ribosyl)anthranilate <=> 1-(2-Carboxyphenylamino)-1-deoxy-D-ribulose 5-phosphate | cytosol | 5.3.1.24 | Sphingosinicella_microcystinivorans_DSM_19791__.RAST.CDS.386 | -
IGPS: indole-3-glycerol-phosphate synthase | 1-(2-Carboxyphenylamino)-1-deoxy-D-ribulose 5-phosphate + H+ => C-(3-Indolyl)-glycerol 3-phosphate + CO2 + H2O | cytosol | 4.1.1.48 | Sphingosinicella_microcystinivorans_DSM_19791__.RAST.CDS.1437 | -
TRPS1: tryptophan synthase (indoleglycerol phosphate) | C-(3-Indolyl)-glycerol 3-phosphate + L-serine => Glyceraldehyde 3-phosphate + H2O + L-tryptophan | cytosol | 4.2.1.20 | Sphingosinicella_microcystinivorans_DSM_19791__.RAST.CDS.387 and Sphingosinicella_microcystinivorans_DSM_19791__.RAST.CDS.388 | -
TRPS3r: (1S,2R)-1-C-(indol-3-yl)glycerol 3-phosphate | C-(3-Indolyl)-glycerol 3-phosphate <=> Glyceraldehyde 3-phosphate + Indole | cytosol | 4.2.1.20 | Sphingosinicella_microcystinivorans_DSM_19791__.RAST.CDS.387 and Sphingosinicella_microcystinivorans_DSM_19791__.RAST.CDS.388 | -
TRPS2: tryptophan synthase (indole) | Indole + L-serine => H2O + L-tryptophan | cytosol | 4.2.1.122, 4.2.1.20 | Sphingosinicella_microcystinivorans_DSM_19791__.RAST.CDS.388 and Sphingosinicella_microcystinivorans_DSM_19791__.RAST.CDS.387 | -
TRPAS2i: Tryptophanase (L-tryptophan) irreversible | H2O + L-tryptophan => Indole + Ammonium + Pyruvate | cytosol | - | - | -
TRPO2: L-Tryptophan:Oxygen 2, 3-Oxidoreductase (Decyclizing) | O2 + L-tryptophan => N-formyl-L-kynurenine | cytosol | 1.13.11.11, 1.13.11.52 | Sphingosinicella_microcystinivorans_DSM_19791__.RAST.CDS.1380 | -
FKYNH: N-Formyl-L-Kynurenine Amidohydrolase | N-formyl-L-kynurenine + H2O => L-kynurenine + Formate + H+ | cytosol | 3.5.1.9 | Sphingosinicella_microcystinivorans_DSM_19791__.RAST.CDS.1277 | -
ANS2: anthranilate synthase 2 | chorismate + Ammonium => anthranilate + H2O + H+ + Pyruvate | cytosol | 4.1.3.27 | Sphingosinicella_microcystinivorans_DSM_19791__.RAST.CDS.1439 and Sphingosinicella_microcystinivorans_DSM_19791__.RAST.CDS.1440 | -
HKYNH: 3-Hydroxy-L-Kynurenine Hydrolase | H2O + 3-hydroxy-L-kynurenine => 3-hydroxyanthranilate + L-alanine | cytosol | 3.7.1.3 | Sphingosinicella_microcystinivorans_DSM_19791__.RAST.CDS.1379 | -

Genes: Sphingosinicella_microcystinivorans_DSM_19791__.RAST.CDS.1577, Sphingosinicella_microcystinivorans_DSM_19791__.RAST.CDS.1714, Sphingosinicella_microcystinivorans_DSM_19791__.RAST.CDS.2967, Sphingosinicella_microcystinivorans_DSM_19791__.RAST.CDS.3322, Sphingosinicella_microcystinivorans_DSM_19791__.RAST.CDS.2741, Sphingosinicella_microcystinivorans_DSM_19791__.RAST.CDS.1025, Sphingosinicella_microcystinivorans_DSM_19791__.RAST.CDS.3511, Sphingosinicella_microcystinivorans_DSM_19791__.RAST.CDS.1270, Sphingosinicella_microcystinivorans_DSM_19791__.RAST.CDS.2715, Sphingosinicella_microcystinivorans_DSM_19791__.RAST.CDS.3293, Sphingosinicella_microcystinivorans_DSM_19791__.RAST.CDS.3331, Sphingosinicella_microcystinivorans_DSM_19791__.RAST.CDS.1438, Sphingosinicella_microcystinivorans_DSM_19791__.RAST.CDS.1440, Sphingosinicella_microcystinivorans_DSM_19791__.RAST.CDS.1439, Sphingosinicella_microcystinivorans_DSM_19791__.RAST.CDS.1277, Sphingosinicella_microcystinivorans_DSM_19791__.RAST.CDS.1379, Sphingosinicella_microcystinivorans_DSM_19791__.RAST.CDS.1437, Sphingosinicella_microcystinivorans_DSM_19791__.RAST.CDS.386, Sphingosinicella_microcystinivorans_DSM_19791__.RAST.CDS.1380, Sphingosinicella_microcystinivorans_DSM_19791__.RAST.CDS.387, Sphingosinicella_microcystinivorans_DSM_19791__.RAST.CDS.388